Cofactor and Prosthetic Group Biosynthesis in Microbacterium pygmaeum DSM 23142
Subsystem of EMBL GEMs Microbacterium pygmaeum DSM 23142, a genome-scale metabolic model of Microbacterium pygmaeum DSM 23142. It holds 108 reactions and 86 genes.
The model file names no subsystems; reactions are grouped by the subsystem or pathway that their identifiers have in BiGG, VMH, KEGG or MetaCyc, so a group may be only a fragment of its pathway.

1. 4-aminobenzoate synthase, EC 4.1.3.38
   4-amino-4-deoxychorismate -> 4-Aminobenzoate + H+ + Pyruvate  (cytosol)
   Genes: WP_091488596.1

2. Dihydropteroate synthase, EC 2.5.1.15
   4-Aminobenzoate + 6-hydroxymethyl-dihydropterin pyrophosphate -> Dihydropteroate + Diphosphate  (cytosol)
   Genes: WP_091485171.1

3. Dihydrofolate synthase, EC 6.3.2.17
   ATP + Dihydropteroate + L-Glutamate -> ADP + 7,8-Dihydrofolate + H+ + Phosphate  (cytosol)
   Genes: WP_091490344.1

4. Dihydrofolate reductase, EC 1.5.1.3
   7,8-Dihydrofolate + H+ + NADPH <-> NADP+ + 5,6,7,8-Tetrahydrofolate  (cytosol)
   Genes: WP_091491622.1

5. 1-deoxy-D-xylulose 5-phosphate synthase, EC 2.2.1.7
   Glyceraldehyde 3-phosphate + H+ + Pyruvate -> CO2 + 1-deoxy-D-xylulose 5-phosphate  (cytosol)
   Genes: WP_091490802.1

6. 1-deoxy-D-xylulose reductoisomerase, EC 1.1.1.267
   1-deoxy-D-xylulose 5-phosphate + H+ + NADPH -> 2-C-methyl-D-erythritol 4-phosphate + NADP+  (cytosol)
   Genes: WP_091491803.1

7. 2-C-methyl-D-erythritol 4-phosphate cytidylyltransferase, EC 2.7.7.60
   2-C-methyl-D-erythritol 4-phosphate + CTP + H+ -> 4-(cytidine 5'-diphospho)-2-C-methyl-D-erythritol + Diphosphate  (cytosol)
   Genes: WP_091488641.1

8. 4-(cytidine 5'-diphospho)-2-C-methyl-D-erythritol kinase, EC 2.7.1.148
   4-(cytidine 5'-diphospho)-2-C-methyl-D-erythritol + ATP -> 2-phospho-4-(cytidine 5'-diphospho)-2-C-methyl-D-erythritol + ADP + H+  (cytosol)
   Genes: WP_091493665.1

9. 2-C-methyl-D-erythritol 2,4-cyclodiphosphate synthase, EC 4.6.1.12
   2-phospho-4-(cytidine 5'-diphospho)-2-C-methyl-D-erythritol -> 2-C-methyl-D-erythritol 2,4-cyclodiphosphate + CMP  (cytosol)
   Genes: WP_091488641.1

10. 2C-methyl-D-erythritol 2,4 cyclodiphosphate dehydratase
   2-C-methyl-D-erythritol 2,4-cyclodiphosphate + NADH -> 1-hydroxy-2-methyl-2-(E)-butenyl 4-diphosphate + H2O + NAD+  (cytosol)
   Genes: WP_091491777.1

11. 1-hydroxy-2-methyl-2-(E)-butenyl 4-diphosphate reductase (dmpp), EC 1.17.1.2
   H+ + 1-hydroxy-2-methyl-2-(E)-butenyl 4-diphosphate + NADH -> Dimethylallyl diphosphate + H2O + NAD+  (cytosol)
   Genes: WP_091489228.1 or WP_091491213.1

12. Dimethylallyltranstransferase, EC 2.5.1.1
   Dimethylallyl diphosphate + Isopentenyl diphosphate -> Geranyl diphosphate + Diphosphate  (cytosol)
   Genes: WP_091487779.1 or WP_091489430.1 or WP_091491349.1

13. Geranyltranstransferase, EC 2.5.1.10
   Geranyl diphosphate + Isopentenyl diphosphate -> Farnesyl diphosphate + Diphosphate  (cytosol)
   Genes: WP_091487779.1 or WP_091489206.1 or WP_091489430.1

14. Octaprenyl pyrophosphate synthase, EC 2.5.1.90
   Farnesyl diphosphate + 5 Isopentenyl diphosphate -> All-trans-Octaprenyl diphosphate + 5 Diphosphate  (cytosol)
   Genes: WP_091487779.1

15. 1,4-dihydroxy-2-naphthoate octaprenyltransferase
   1,4-Dihydroxy-2-naphthoate + All-trans-Octaprenyl diphosphate -> 2-Demethylmenaquinone 8 + CO2 + H+ + Diphosphate  (cytosol)
   Genes: WP_091487752.1

16. Isopentenyl-diphosphate D-isomerase, EC 5.3.3.2
   Isopentenyl diphosphate <-> Dimethylallyl diphosphate  (cytosol)
   Genes: WP_091489432.1

17. 1-hydroxy-2-methyl-2-(E)-butenyl 4-diphosphate reductase (ipdp), EC 1.17.1.2
   H+ + 1-hydroxy-2-methyl-2-(E)-butenyl 4-diphosphate + NADH -> H2O + Isopentenyl diphosphate + NAD+  (cytosol)
   Genes: WP_091489228.1 or WP_091491213.1

18. Aspartate 1-decarboxylase, EC 4.1.1.15
   L-Aspartate + H+ -> Beta-Alanine + CO2  (cytosol)
   Genes: WP_091493147.1

19. Pantothenate synthase, EC 6.3.2.1
   Beta-Alanine + ATP + (R)-Pantoate -> AMP + H+ + (R)-Pantothenate + Diphosphate  (cytosol)

20. Pantothenate kinase, EC 2.7.1.33
   ATP + (R)-Pantothenate -> D-4'-Phosphopantothenate + ADP + H+  (cytosol)
   Genes: WP_091492840.1

21. Phosphopantothenate-cysteine ligase, EC 6.3.2.5
   D-4'-Phosphopantothenate + CTP + L-Cysteine -> N-((R)-4-Phosphopantothenoyl)-L-cysteine + CMP + H+ + Diphosphate  (cytosol)
   Genes: WP_091493019.1

22. Phosphopantothenoylcysteine decarboxylase, EC 4.1.1.36
   N-((R)-4-Phosphopantothenoyl)-L-cysteine + H+ -> CO2 + Pantetheine 4'-phosphate  (cytosol)
   Genes: WP_091493019.1

23. Pantetheine-phosphate adenylyltransferase, EC 2.7.7.3
   ATP + H+ + Pantetheine 4'-phosphate -> Dephospho-CoA + Diphosphate  (cytosol)
   Genes: WP_091489956.1

24. Dephospho-CoA kinase, EC 2.7.1.24
   ATP + Dephospho-CoA -> ADP + CoA + H+  (cytosol)
   Genes: WP_091491205.1

25. L-aspartate oxidase
   L-Aspartate + Ubiquinone-8 -> H+ + Iminoaspartate + Ubiquinol-8  (cytosol)
   Genes: WP_091489298.1

26. Quinolinate synthase, EC 2.5.1.72
   Dihydroxyacetone phosphate + Iminoaspartate -> 2 H2O + Phosphate + Quinolinate  (cytosol)
   Genes: WP_091489301.1

27. Nicotinate-nucleotide diphosphorylase (carboxylating), EC 2.4.2.19
   2 H+ + 5-Phospho-alpha-D-ribose 1-diphosphate + Quinolinate -> CO2 + Nicotinate D-ribonucleotide + Diphosphate  (cytosol)
   Genes: WP_091489295.1

28. L-aspartate oxidase
   L-Aspartate + Menaquinone 8 -> H+ + Iminoaspartate + Menaquinol 8  (cytosol)
   Genes: WP_091489298.1

29. L-aspartate oxidase, EC 1.5.99
   L-Aspartate + Fumarate -> H+ + Iminoaspartate + Succinate  (cytosol)
   Genes: WP_091489298.1

30. L-aspartate oxidase, EC 1.4.3.16
   L-Aspartate + O2 -> H+ + Hydrogen peroxide + Iminoaspartate  (cytosol)
   Genes: WP_091489298.1

31. Cyclic pyranopterin monophosphate synthase, EC 4.1.99.18
   GTP + H2O -> Cyclic pyranopterin monophosphate + Diphosphate  (cytosol)
   Genes: WP_091488379.1 and WP_091488391.1

32. Molybdopterin synthase
   Cyclic pyranopterin monophosphate + Cu2+ + 2 MoaD Protein with thiocarboxylate -> 5 H+ + 2 MoaD Protein with carboxylate + Molybdopterin  (cytosol)

33. Molybdopterin synthase sulfurylase
   ATP + H+ + MoaD Protein with carboxylate -> MoaD Protein with bound AMP + Diphosphate  (cytosol)
   Genes: WP_091487858.1 or WP_091490523.1

34. MoaD sulfuration (nadh, assumed)
   IscS with bound sulfur + MoaD Protein with bound AMP + NADH -> AMP + IscS sulfur acceptor protein + MoaD Protein with thiocarboxylate + NAD+  (cytosol)

35. ISC Cysteine desulfuration
   L-Cysteine + IscS sulfur acceptor protein -> L-Alanine + IscS with bound sulfur  (cytosol)
   Genes: WP_091489293.1

36. Molybdopterin adenylyltransferase, EC 2.7.7.75
   ATP + H+ + Molybdopterin -> Adenylated molybdopterin + Diphosphate  (cytosol)
   Genes: WP_091488374.1

37. Bis-molybdenum cofactor synthase
   Molybdenum cofactor + Adenylated molybdopterin -> AMP + Bis-molybdenum cofactor + Cu2+  (cytosol)
   Genes: WP_091487422.1

38. Bis-molybdopterin guanine dinucleotide synthase (single GDP)
   Bis-molybdenum cofactor + GTP + H+ -> Bis-molybdopterin mono-guanine dinucleotide + Diphosphate  (cytosol)

39. Bis-molybdopterin guanine dinucleotide synthase
   Bis-molybdopterin mono-guanine dinucleotide + GTP + H+ -> Bis-molybdopterin guanine dinucleotide + Diphosphate  (cytosol)

40. Molybdenum cofactor synthase
   2 H+ + Molybdate + Adenylated molybdopterin -> AMP + Cu2+ + H2O + Molybdenum cofactor  (cytosol)
   Genes: WP_091487422.1

41. 3,4-Dihydroxy-2-butanone-4-phosphate synthase, EC 4.1.99.12
   D-Ribulose 5-phosphate -> 3,4-dihydroxy-2-butanone 4-phosphate + Formate + H+  (cytosol)
   Genes: WP_091492295.1

42. Riboflavin synthase, EC 2.5.1.78
   4-(1-D-Ribitylamino)-5-aminouracil + 3,4-dihydroxy-2-butanone 4-phosphate -> 6,7-Dimethyl-8-(1-D-ribityl)lumazine + 2 H2O + Phosphate  (cytosol)
   Genes: WP_091492293.1 and WP_091492298.1

43. Riboflavin synthase, EC 2.5.1.9
   2 6,7-Dimethyl-8-(1-D-ribityl)lumazine -> 4-(1-D-Ribitylamino)-5-aminouracil + Riboflavin  (cytosol)
   Genes: WP_091492293.1 and WP_091492298.1

44. Riboflavin kinase, EC 2.7.1.26
   ATP + Riboflavin -> ADP + FMN + H+  (cytosol)
   Genes: WP_091491741.1 or WP_091493997.1

45. FMN adenylyltransferase, EC 2.7.7.2
   ATP + FMN + H+ -> FAD + Diphosphate  (cytosol)
   Genes: WP_091491741.1

46. FMN reductase, EC 1.5.1.42
   FMN + H+ + NADH -> Reduced FMN + NAD+  (cytosol)
   Genes: WP_091491673.1 or WP_091491992.1

47. FMN reductase, EC 1.5.1.39
   FMN + H+ + NADPH -> Reduced FMN + NADP+  (cytosol)
   Genes: WP_091491673.1

48. Erythrose 4-phosphate dehydrogenase, EC 1.2.1.72
   D-Erythrose 4-phosphate + H2O + NAD+ <-> 4-Phospho-D-erythronate + 2 H+ + NADH  (cytosol)

49. Erythronate 4-phosphate (4per) dehydrogenase, EC 1.1.1.290
   4-Phospho-D-erythronate + NAD+ <-> H+ + NADH + 2-Oxo-3-hydroxy-4-phosphobutanoate  (cytosol)

50. O-Phospho-4-hydroxy-L-threonine:2-oxoglutarate aminotransferase, EC 2.6.1.52
   L-Glutamate + 2-Oxo-3-hydroxy-4-phosphobutanoate <-> 2-Oxoglutarate + O-Phospho-4-hydroxy-L-threonine  (cytosol)
   Genes: WP_091488710.1

51. 2-oxoglutarate decarboxylase, EC 4.1.1.71
   2-Oxoglutarate + H+ + Thiamine diphosphate -> CO2 + Succinate semialdehyde-thiamin diphosphate anion  (cytosol)
   Genes: WP_091487761.1

52. 2-succinyl-6-hydroxy-2,4-cyclohexadiene 1-carboxylate synthase
   Isochorismate + Succinate semialdehyde-thiamin diphosphate anion -> 2-Succinyl-6-hydroxy-2,4-cyclohexadiene-1-carboxylate + Pyruvate + Thiamine diphosphate  (cytosol)
   Genes: WP_091487761.1

53. O-succinylbenzoate-CoA synthase, EC 4.2.1.113
   2-Succinyl-6-hydroxy-2,4-cyclohexadiene-1-carboxylate -> H2O + O-Succinylbenzoate  (cytosol)
   Genes: WP_091487544.1 or WP_091487735.1

54. O-succinylbenzoate-CoA ligase, EC 6.2.1.26
   ATP + CoA + O-Succinylbenzoate -> AMP + Diphosphate + O-Succinylbenzoyl-CoA  (cytosol)
   Genes: WP_091487747.1

55. Naphthoate synthase, EC 4.1.3.36
   O-Succinylbenzoyl-CoA -> CoA + 1,4-Dihydroxy-2-naphthoate  (cytosol)
   Genes: WP_091487744.1 or WP_091488062.1

56. 4-Hydroxy-L-threonine synthase, EC 4.2.3.1
   H2O + O-Phospho-4-hydroxy-L-threonine -> 4-Hydroxy-L-threonine + Phosphate  (cytosol)
   Genes: WP_091491882.1

57. 4-Hydroxy-L-threonine kinase, EC 2.7.1
   4-Hydroxy-L-threonine + ATP -> ADP + H+ + O-Phospho-4-hydroxy-L-threonine  (cytosol)

58. GDP diphosphokinase, EC 2.7.6.5
   ATP + GDP -> AMP + H+ + Guanosine 3',5'-bis(diphosphate)  (cytosol)

59. Guanosine-3',5'-bis(diphosphate) 3'-diphosphatase, EC 3.1.7.2
   H2O + Guanosine 3',5'-bis(diphosphate) -> GDP + Diphosphate  (cytosol)
   Genes: WP_091489165.1

60. Glutathione oxidoreductase, EC 1.8.1.7
   Oxidized glutathione + H+ + NADPH <-> 2 Reduced glutathione + NADP+  (cytosol)

61. GTP cyclohydrolase I, EC 3.5.4.16
   GTP + H2O -> 2-Amino-4-hydroxy-6-(erythro-1,2,3-trihydroxypropyl)dihydropteridine triphosphate + Formate + H+  (cytosol)
   Genes: WP_091485173.1

62. Dihydroneopterin triphosphate pyrophosphatase, EC 3.6.1.67
   2-Amino-4-hydroxy-6-(erythro-1,2,3-trihydroxypropyl)dihydropteridine triphosphate + H2O -> Dihydroneopterin monophosphate + H+ + Diphosphate  (cytosol)
   Genes: WP_091485273.1 or WP_091490878.1 or WP_091491477.1

63. Dihydroneopterin monophosphate dephosphorylase, EC 3.6.1.-
   Dihydroneopterin monophosphate + H2O -> Dihydroneopterin + Phosphate  (cytosol)
   Genes: WP_091485273.1

64. Dihydroneopterin aldolase reversible, EC 4.1.2.25
   Dihydroneopterin <-> 6-hydroxymethyl dihydropterin + Glycolaldehyde  (cytosol)
   Genes: WP_091485168.1

65. 6-hydroxymethyl-dihydropterin pyrophosphokinase, EC 2.7.6.3
   6-hydroxymethyl dihydropterin + ATP -> 6-hydroxymethyl-dihydropterin pyrophosphate + AMP + H+  (cytosol)
   Genes: WP_091485165.1

66. GTP cyclohydrolase II (25drapp), EC 3.5.4.25
   GTP + 3 H2O -> 2,5-Diamino-6-(ribosylamino)-4-(3H)-pyrimidinone 5'-phosphate + Formate + 2 H+ + Diphosphate  (cytosol)
   Genes: WP_091492295.1

67. Diaminohydroxyphosphoribosylaminopryrimidine deaminase (25drapp), EC 3.5.4.26
   2,5-Diamino-6-(ribosylamino)-4-(3H)-pyrimidinone 5'-phosphate + H+ + H2O -> 5-Amino-6-(5'-phosphoribosylamino)uracil + Ammonium  (cytosol)
   Genes: WP_091492290.1

68. 5-amino-6-(5-phosphoribosylamino)uracil reductase, EC 1.1.1.193
   5-Amino-6-(5'-phosphoribosylamino)uracil + H+ + NADPH -> 5-Amino-6-(5'-phosphoribitylamino)uracil + NADP+  (cytosol)

69. Pyrimidine phosphatase, EC 3.1.3.-
   5-Amino-6-(5'-phosphoribitylamino)uracil + H2O -> 4-(1-D-Ribitylamino)-5-aminouracil + Phosphate  (cytosol)

70. GTP diphosphokinase, EC 2.7.6.5
   ATP + GTP -> AMP + Guanosine 3'-diphosphate 5'-triphosphate + H+  (cytosol)
   Genes: WP_091484984.1 or WP_091490870.1

71. Guanosine 3'-diphosphate 5'-triphosphate 3'-diphosphatase, EC 3.1.7.2
   Guanosine 3'-diphosphate 5'-triphosphate + H2O -> GTP + Diphosphate  (cytosol)
   Genes: WP_091489165.1

72. Isochorismate synthase, EC 5.4.4.2
   Chorismate <-> Isochorismate  (cytosol)
   Genes: WP_091493420.1

73. Isochorismatase, EC 3.3.2.1
   H2O + Isochorismate -> 2,3-Dihydro-2,3-dihydroxybenzoate + Pyruvate  (cytosol)

74. 2,3-dihydro-2,3-dihydroxybenzoate dehydrogenase, EC 1.3.1.28
   2,3-Dihydro-2,3-dihydroxybenzoate + NAD+ <-> 2,3-Dihydroxybenzoate + H+ + NADH  (cytosol)
   Genes: WP_091488029.1

75. 2,3-dihydroxybenzoate adenylate synthase, EC 2.7.7.58
   2,3-Dihydroxybenzoate + ATP + H+ -> (2,3-Dihydroxybenzoyl)adenylate + Diphosphate  (cytosol)

76. Enterochelin synthase
   3 (2,3-Dihydroxybenzoyl)adenylate + 3 L-seryl-AMP -> 6 AMP + Enterochelin + 6 H+  (cytosol)

77. 2,3-dihydroxybenzoate adenylate synthase, EC 2.7.7.58
   2,3-Dihydroxybenzoate + ATP -> (2,3-Dihydroxybenzoyl)adenylate + Diphosphate  (cytosol)

78. 3-methyl-2-oxobutanoate hydroxymethyltransferase, EC 2.1.2.11
   3-Methyl-2-oxobutanoate + H2O + 5,10-Methylenetetrahydrofolate -> 2-Dehydropantoate + 5,6,7,8-Tetrahydrofolate  (cytosol)
   Genes: WP_091488084.1

79. 2-dehydropantoate 2-reductase, EC 1.1.1.169
   2-Dehydropantoate + H+ + NADPH -> NADP+ + (R)-Pantoate  (cytosol)
   Genes: WP_091489682.1

80. NAD diphosphatase, EC 3.6.1.9
   H2O + NAD+ -> AMP + 2 H+ + NMN  (cytosol)
   Genes: WP_091489404.1 or WP_091490150.1

81. NMN nucleosidase, EC 3.2.2.14
   H2O + NMN -> H+ + Nicotinamide + Alpha-D-Ribose 5-phosphate  (cytosol)

82. Nicotinamidase, EC 3.5.1.19
   H2O + Nicotinamide -> Nicotinate + Ammonium  (cytosol)
   Genes: WP_091488577.1 or WP_091488720.1

83. Nicotinic acid mononucleotide pyrophosphorylase, EC 6.3.4.21
   ATP + H2O + Nicotinate + 5-Phospho-alpha-D-ribose 1-diphosphate -> ADP + Nicotinate D-ribonucleotide + Phosphate + Diphosphate  (cytosol)
   Genes: WP_091489494.1

84. NAD kinase, EC 2.7.1.23
   ATP + NAD+ -> ADP + H+ + NADP+  (cytosol)
   Genes: WP_091491482.1

85. Ribosylnicotinamide kinase, EC 2.7.1.22
   ATP + N Ribosylnicotinamide C11H15N2O5 -> ADP + H+ + NMN  (cytosol)
   Genes: WP_091493797.1

86. (L-seryl)adenylate synthase
   ATP + H+ + L-Serine <-> Diphosphate + L-seryl-AMP  (cytosol)
   Genes: WP_091487244.1

87. Thiamine kinase, EC 2.7.1.89
   ATP + Thiamin -> ADP + H+ + Thiamin monophosphate  (cytosol)

88. Thiamine-phosphate kinase, EC 2.7.4.16
   ATP + Thiamin monophosphate -> ADP + Thiamine diphosphate  (cytosol)
   Genes: WP_091489940.1

89. Coproporphyrinogen oxidase (O2 required), EC 1.3.3.3
   Coproporphyrinogen III + 2 H+ + O2 -> 2 CO2 + 2 H2O + Protoporphyrinogen IX  (cytosol)
   Genes: WP_091490579.1

90. Protoporphyrinogen oxidase (aerobic), EC 1.3.3.4
   1.5 O2 + Protoporphyrinogen IX -> 3 H2O + Protoporphyrin  (cytosol)
   Genes: WP_091486662.1 or WP_091489442.1 or WP_091491862.1

91. Ferrochelatase, EC 4.99.1.1
   Fe2+ + Protoporphyrin -> 2 H+ + Protoheme  (cytosol)
   Genes: WP_091490230.1

92. Glutamate-1-semialdehyde aminotransferase, EC 5.4.3.8
   L-Glutamate 1-semialdehyde <-> 5-Amino-4-oxopentanoate  (cytosol)
   Genes: WP_091493754.1

93. Porphobilinogen synthase, EC 4.2.1.24
   2 5-Amino-4-oxopentanoate -> H+ + 2 H2O + Porphobilinogen  (cytosol)
   Genes: WP_091489435.1

94. Hydroxymethylbilane synthase, EC 4.3.1.8
   H2O + 4 Porphobilinogen -> Hydroxymethylbilane + 4 Ammonium  (cytosol)
   Genes: WP_091489438.1

95. Uroporphyrinogen-III synthase, EC 4.2.1.75
   Hydroxymethylbilane -> H2O + Uroporphyrinogen III  (cytosol)
   Genes: WP_091486678.1 or WP_091487432.1

96. Uroporphyrinogen methyltransferase, EC 2.1.1.107
   2 S-Adenosyl-L-methionine + Uroporphyrinogen III -> 2 S-Adenosyl-L-homocysteine + Dihydrosirohydrochlorin + H+  (cytosol)
   Genes: WP_091487441.1

97. Sirohydrochlorin dehydrogenase (NAD), EC 1.3.1.76
   Dihydrosirohydrochlorin + NAD+ -> H+ + NADH + Sirohydrochlorin  (cytosol)
   Genes: WP_091487441.1

98. Sirohydrochlorin ferrochelatase, EC 4.99.1.4
   Fe2+ + Sirohydrochlorin -> 3 H+ + Siroheme  (cytosol)
   Genes: WP_091487441.1

99. SHCHD3
   Dihydrosirohydrochlorin + NAD+ -> H+ + NADH + Sirohydrochlorin 2  (cytosol)
   Genes: WP_091487441.1

100. Uroporphyrinogen decarboxylase (uroporphyrinogen III), EC 4.1.1.37
   4 H+ + Uroporphyrinogen III -> 4 CO2 + Coproporphyrinogen III  (cytosol)
   Genes: WP_091489445.1

101. Glutamyl-tRNA reductase, EC 1.2.1.70
   L-Glutamyl-tRNA(Glu) + H+ + NADPH -> L-Glutamate 1-semialdehyde + NADP+ + TRNA (Glu)  (cytosol)
   Genes: WP_091489447.1

102. Glutamyl-tRNA synthetase, EC 6.1.1.24
   ATP + L-Glutamate + TRNA (Glu) -> AMP + L-Glutamyl-tRNA(Glu) + Diphosphate  (cytosol)

103. Hypothetical enyme, EC 3.1.3.74
   H2O + Pyridoxamine 5'-phosphate -> Phosphate + Pyridoxamine  (cytosol)
   Genes: WP_091486167.1

104. Pyridoxamine kinase, EC 2.7.1.35
   ATP + Pyridoxamine -> ADP + H+ + Pyridoxamine 5'-phosphate  (cytosol)
   Genes: WP_091490846.1

105. Pyridoxine 5-phosphate phosphatase, EC 3.1.3.74
   H2O + Pyridoxine 5'-phosphate -> Phosphate + Pyridoxine  (cytosol)
   Genes: WP_091486167.1 or WP_091487165.1 or WP_091490846.1

106. Pyridoxine kinase, EC 2.7.1.35
   ATP + Pyridoxine -> ADP + H+ + Pyridoxine 5'-phosphate  (cytosol)
   Genes: WP_091490846.1

107. Pyridoxal kinase, EC 2.7.1.35
   ATP + Pyridoxal -> ADP + H+ + Pyridoxal 5'-phosphate  (cytosol)
   Genes: WP_091490846.1

108. Pyridoxal 5-phosphate phosphatase, EC 3.1.3.74
   H2O + Pyridoxal 5'-phosphate -> Phosphate + Pyridoxal  (cytosol)
   Genes: WP_091486167.1 or WP_091487165.1 or WP_091490846.1

Genes: WP_091491882.1, WP_091488596.1, WP_091493147.1, WP_091489298.1, WP_091487422.1, WP_091493665.1, WP_091488379.1, WP_091488391.1, WP_091490579.1, WP_091492295.1, WP_091488029.1, WP_091491622.1, WP_091490344.1, WP_091487752.1, WP_091485168.1, WP_091492290.1, WP_091485171.1, WP_091487779.1, WP_091489430.1, WP_091491349.1, WP_091489228.1, WP_091491213.1, WP_091485273.1, WP_091490878.1, WP_091491477.1, WP_091491205.1, WP_091489682.1, WP_091491803.1, WP_091490802.1, WP_091490230.1, WP_091491741.1, WP_091491673.1, WP_091491992.1, WP_091493754.1, WP_091489165.1, WP_091489447.1, WP_091489206.1, WP_091485173.1, WP_091484984.1, WP_091490870.1, WP_091489438.1, WP_091485165.1, WP_091486167.1, WP_091493420.1, WP_091489293.1, WP_091489432.1, WP_091491777.1, WP_091488641.1, WP_091488084.1, WP_091488374.1, WP_091487858.1, WP_091490523.1, WP_091489404.1, WP_091490150.1, WP_091491482.1, WP_091489494.1, WP_091488577.1, WP_091488720.1, WP_091489295.1, WP_091487744.1, WP_091488062.1, WP_091488710.1, WP_091487761.1, WP_091487165.1, WP_091490846.1, WP_091492840.1, WP_091489435.1, WP_091493019.1, WP_091486662.1, WP_091489442.1, WP_091491862.1, WP_091489956.1, WP_091489301.1, WP_091493997.1, WP_091492293.1, WP_091492298.1, WP_091493797.1, WP_091487244.1, WP_091487441.1, WP_091487747.1, WP_091487544.1, WP_091487735.1, WP_091489940.1, WP_091486678.1, WP_091487432.1, WP_091489445.1